Heme biosynthesis in Sulfurisphaera tokodaii 7

Genome GCF_000011205.1 (Crenarchaeota); 7 of 14 orthologous groups present.

- GlnS, Glutamyl-tRNA synthetase (COG0008; EC 6.1.1.17): STK_RS07970 (WP_010979468.1, 566 aa)
- HemA, Glutamyl-tRNA reductase (COG0373; EC 1.2.1.70): STK_RS01195 (WP_010978155.1, 412 aa)
- HemL, Glutamate-1-semialdehyde aminotransferase (COG0001; EC 5.4.3.8): STK_RS01205 (WP_052846220.1, 427 aa)
- HemB, Delta-aminolevulinic acid dehydratase (porphobilinogen synthase) (COG0113; EC 4.2.1.24): STK_RS01200 (WP_010978156.1, 336 aa)
- HemC, Porphobilinogen deaminase (COG0181; EC 2.5.1.61): STK_RS01210 (WP_010978158.1, 294 aa)
- HemD, Uroporphyrinogen-III synthase (COG1587; EC 4.2.1.75): STK_RS01215 (WP_010978159.1, 211 aa)
- CysG2, Siroheme synthase (precorrin-2 oxidase/ferrochelatase domain) (COG1648; EC 1.3.1.76): STK_RS01190 (WP_052846218.1, 218 aa)
Not found in this genome: HemE (COG0407), HemF (COG0408), HemN (COG0635), FldA (COG0716), HemY (COG1232), HemJ (COG1981), HemH (COG0276)
